MapMan bin: Coenzyme metabolism > prenylquinone biosynthesis > 4-hydroxybenzoate biosynthesis > p-coumarate:CoA ligase (4CL)
Species: Lotus japonicus
Database: MapMan bin assignment (PLAZA 5.0)
Identifier: 7.8.1.1
Parent bin: Coenzyme metabolism > prenylquinone biosynthesis > 4-hydroxybenzoate biosynthesis

Genes assigned to this bin (5):
Lj4g0008313, Lj3g0025595, Lj3g0026184, LjContig00222g0020977, Lj3g0011396
